phosphatidylethanolamine biosynthesis II

Organism: Brassica rapa FPsc
Source: Brapa_fpscCyc enzyme list, placed on PMN pathways by enzyme name (computationally predicted pathway/genome database)

Identifier: PWY4FS-6
Synonyms: Kennedy pathway
Pathway class: Phosphatidylethanolamine Biosynthesis
Evidence in the reference record: computational

Summary (from the reference record of this pathway):
Phospholipids are the major structural components of biological membranes in plants, animals, and yeasts. In plants, phospholipids predominate extra-chloroplast membranes including the plasma membrane, mitochondria membrane, endoplasmic reticulum, and microsomal membrane, with phosphatidylcholine and phosphatidylethanolamine being the major constituents. Phospholipids are mostly synthesized in the endoplasmic reticulum membrane. Once synthesized, they are transported to other phospholipid containing membranes. There are at least three different pathways contribute to phosphatidylethanolamine biosynthesis, the decarboxylation pathway (phosphatidylserine and phosphatidylethanolamine biosynthesis I), the phosphoethanolamine transfer pathway (depicted here), and the base (head group) exchange reaction (a phosphatidylethanolamine + L-serine <=> a phosphatidylserine + ethanolamine). The phosphoethanolamine transfer pathway (this one) is believed to be the major pathway in phosphatidylserine biosynthesis.

Steps:
1. H+ + L-serine => ethanolamine + CO2 (EC 4.1.1; RXN-5641)
   no enzyme is linked to this step in the database
2. ethanolamine + ATP => H+ + O-phosphoethanolamine + ADP (EC 2.7.1.82; ETHANOLAMINE-KINASE-RXN)
   enzyme: ethanolamine kinase, encoded by Brara.I02445, Brara.G03188, Brara.G03060, Brara.G01281, Brara.I02496
3. H+ + O-phosphoethanolamine + CTP => CDP-ethanolamine + diphosphate (EC 2.7.7.14; 2.7.7.14-RXN)
   enzyme: ethanolamine-phosphate cytidylyltransferase, encoded by Brara.E00669, Brara.C01961, Brara.D02354
4. a 1,2-diacyl-sn-glycerol + CDP-ethanolamine => a phosphatidylethanolamine + CMP + H+ (EC 2.7.8.1; ETHANOLAMINEPHOSPHOTRANSFERASE-RXN)
   enzyme: 1,2-diacyl-sn-glycerol ethanolaminephosphotransferase, encoded by Brara.F03341, Brara.F00901, Brara.B03184

Genes (11): Brara.I02445, Brara.G03188, Brara.G03060, Brara.G01281, Brara.I02496, Brara.E00669, Brara.C01961, Brara.D02354, Brara.F03341, Brara.F00901, Brara.B03184
